# DNA replication - Agromyces marinus
KEGG pathway amau03030
Organism: Agromyces marinus (Prokaryotes > Bacteria > Actinomycetota > Agromyces)
Genes are placed on KEGG's reference pathway by orthology. The organism may not use every step.
Only part of this genome's gene assignments is listed here.
Class: Genetic Information Processing > Replication and repair

Genes
  ligA (DSM26151_17320): DNA ligase A [K01972; EC 6.5.1.2]
  dnaB (DSM26151_30010): Replicative DNA helicase [K02314; EC 5.6.2.3]
  dnaG (DSM26151_13690): DNA primase [K02316; EC 2.7.7.101]
  polA (DSM26151_15950): DNA polymerase I [K02335; EC 2.7.7.7]
  dnaE1 (DSM26151_13170): DNA polymerase III subunit alpha [K02337; EC 2.7.7.7]
  griR (DSM26151_00020): Beta sliding clamp GriR [K02338; EC 2.7.7.7]
  DSM26151_13410: hypothetical protein [K02340; EC 2.7.7.7]
  DSM26151_08000: hypothetical protein [K02341; EC 2.7.7.7]
  dinG_1 (DSM26151_15020): 3'-5' exonuclease DinG [K02342; EC 2.7.7.7]
  dinG_2 (DSM26151_20150): 3'-5' exonuclease DinG [K02342; EC 2.7.7.7]
  DSM26151_07580: hypothetical protein [K02343; EC 2.7.7.7]
  rnhA (DSM26151_20570): Ribonuclease H [K03469; EC 3.1.26.4]
  rnhB (DSM26151_17640): Ribonuclease HII [K03470; EC 3.1.26.4]
